MapMan bin: 27 > 14 > 3 > 1
Species: Solanum tuberosum
Database: MapMan bin assignment (Mercator4 v7, UniTato)
Identifier: 27.14.3.1
Parent bin: 27 > 14 > 3

Genes assigned to this bin (5):
- Soltu.DM.01G042220
- Soltu.DM.07G017180
- Soltu.DM.07G017190
- Soltu.DM.07G017210
- Soltu.DM.07G017220
